A KEGG organism pathway
Organism: Pseudoprevotella muciniphila (Prokaryotes > Bacteria > Bacteroidota > Pseudoprevotella)
Derived from the reference map by orthology, which does not show that the pathway is active here.

[Reaction sequence 1]
(1) Glycine + Lipoylprotein <=> [Protein]-S8-aminomethyldihydrolipoyllysine + CO2 (R03425, EC 1.4.4.2). Catalysed by glycine cleavage system P protein (glycine dehydrogenase) subunit 1: C7Y71_001025; glycine cleavage system P protein (glycine dehydrogenase) subunit 2: C7Y71_001020.
(2) [Protein]-S8-aminomethyldihydrolipoyllysine + Tetrahydrofolate <=> Dihydrolipoylprotein + 5,10-Methylenetetrahydrofolate + Ammonia (R04125, EC 2.1.2.10). Catalysed by glycine cleavage system T protein (aminomethyltransferase): gcvT (C7Y71_001035).
(3) Dihydrolipoylprotein => Lipoylprotein. Dihydrolipoylprotein + NAD+ <=> Lipoylprotein + NADH + H+ (R03815, EC 1.8.1.4). Catalysed by dihydrolipoyl dehydrogenase: lpdA (C7Y71_001015).
(4) From the substrate of step 2: Glycine + Tetrahydrofolate => Ammonia + 5,10-Methylenetetrahydrofolate. Glycine + Tetrahydrofolate + NAD+ <=> 5,10-Methylenetetrahydrofolate + Ammonia + CO2 + NADH + H+ (R01221, EC 1.4.1.27). Catalysed by glycine cleavage system P protein (glycine dehydrogenase) subunit 1: C7Y71_001025; glycine cleavage system P protein (glycine dehydrogenase) subunit 2: C7Y71_001020; dihydrolipoyl dehydrogenase: lpdA; glycine cleavage system T protein (aminomethyltransferase): gcvT; glycine cleavage system H protein: gcvH (C7Y71_001030).

[Reaction sequence 2 (genes listed for only part of it)]
(1) L-Aspartate => 4-Phospho-L-aspartate. ATP + L-Aspartate <=> ADP + 4-Phospho-L-aspartate (R00480, EC 2.7.2.4). Catalysed by aspartate kinase: C7Y71_003020; bifunctional aspartokinase / homoserine dehydrogenase 1: C7Y71_008930.
(2) 4-Phospho-L-aspartate => L-Aspartate 4-semialdehyde. L-Aspartate 4-semialdehyde + Orthophosphate + NADP+ <=> 4-Phospho-L-aspartate + NADPH + H+ (R02291, EC 1.2.1.11). Catalysed by aspartate-semialdehyde dehydrogenase: C7Y71_005240.
(3) L-Aspartate 4-semialdehyde <=> L-Homoserine. L-Homoserine + NAD+ <=> L-Aspartate 4-semialdehyde + NADH + H+ (R01773, EC 1.1.1.3). Catalysed by bifunctional aspartokinase / homoserine dehydrogenase 1: C7Y71_008930. Alternatively: L-Homoserine + NADP+ <=> L-Aspartate 4-semialdehyde + NADPH + H+ (R01775, EC 1.1.1.3). Catalysed by bifunctional aspartokinase / homoserine dehydrogenase 1: C7Y71_008930.
(4) L-Homoserine => O-Phospho-L-homoserine. Reaction R01771. No gene is listed for this step.
(5) O-Phospho-L-homoserine => L-Threonine. Reaction R01466. No gene is listed for this step.

[Reaction sequence 3 (genes listed for only part of it)]
(1) 3-Phospho-D-glycerate <=> 3-Phosphonooxypyruvate. 3-Phospho-D-glycerate + NAD+ <=> 3-Phosphonooxypyruvate + NADH + H+ (R01513, EC 1.1.1.95). Catalysed by D-3-phosphoglycerate dehydrogenase / 2-oxoglutarate reductase: C7Y71_001130.
(2) 3-Phosphonooxypyruvate <=> O-Phospho-L-serine. O-Phospho-L-serine + 2-Oxoglutarate <=> 3-Phosphonooxypyruvate + L-Glutamate (R04173, EC 2.6.1.52). Catalysed by phosphoserine aminotransferase: serC (C7Y71_001125).
(3) O-Phospho-L-serine => L-Serine. Reaction R00582. No gene is listed for this step.

[Further reactions]
* Glycine <=> L-Serine. 5,10-Methylenetetrahydrofolate + Glycine + H2O <=> Tetrahydrofolate + L-Serine (R00945, EC 2.1.2.1). Catalysed by glycine hydroxymethyltransferase: C7Y71_010835.
* L-Serine => Pyruvate. L-Serine <=> Pyruvate + Ammonia (R00220, EC 4.3.1.17, 4.3.1.19). Catalysed by L-serine dehydratase: C7Y71_002285; threonine dehydratase: C7Y71_006775.
* Glycine <=> L-2-Amino-3-oxobutanoic acid. Acetyl-CoA + Glycine <=> CoA + L-2-Amino-3-oxobutanoic acid (R00371, EC 2.3.1.29). Catalysed by glycine C-acetyltransferase: kbl (C7Y71_008425).
* L-Threonine => 2-Oxobutanoate. L-Threonine <=> 2-Oxobutanoate + Ammonia (R00996, EC 4.3.1.19). Catalysed by threonine dehydratase: C7Y71_006775.
* L-Serine => Phosphatidylserine. CDP-diacylglycerol + L-Serine <=> CMP + Phosphatidylserine (R01800, EC 2.7.8.8). Catalysed by CDP-diacylglycerol---serine O-phosphatidyltransferase: C7Y71_004845.
* L-Serine => L-Tryptophan. L-Serine + Indoleglycerol phosphate <=> L-Tryptophan + D-Glyceraldehyde 3-phosphate + H2O (R02722, EC 4.2.1.20). Catalysed by tryptophan synthase beta chain: C7Y71_008430.
* D-Glycerate <=> Hydroxypyruvate. D-Glycerate + NAD+ <=> Hydroxypyruvate + NADH + H+ (R01388, EC 1.1.1.29). Catalysed by glycerate dehydrogenase: C7Y71_000530.
* D-Glycerate => 2-Phospho-D-glycerate. D-Glycerate + ATP <=> 2-Phospho-D-glycerate + ADP (R08572, EC 2.7.1.165). Catalysed by glycerate 2-kinase: C7Y71_006925.
* 2-Phospho-D-glycerate <=> 3-Phospho-D-glycerate (R01518, EC 5.4.2.12). Catalysed by 2,3-bisphosphoglycerate-independent phosphoglycerate mutase: C7Y71_008435.

This pathway is Glycine, serine and threonine metabolism - Pseudoprevotella muciniphila.
KEGG pathway alq00260
Class: Metabolism > Amino acid metabolism

[Modules complete in this genome]
* Glycine cleavage system (M00621)
